# Valine, leucine and isoleucine degradation - Skermanella cutis
KEGG pathway skt00280
Organism: Skermanella cutis (Prokaryotes > Bacteria > Alphaproteobacteria > Skermanella)
The steps and any description are KEGG's general ones. This genome's genes are matched to them by orthology.
Class: Metabolism > Amino acid metabolism

Propanoyl-CoA metabolism, propanoyl-CoA => succinyl-CoA (module M00741, complete in this genome)
Step 1: Propanoyl-CoA => (S)-Methylmalonyl-CoA. ATP + Propanoyl-CoA + HCO3- <=> ADP + Orthophosphate + (S)-Methylmalonyl-CoA (R01859, EC 6.4.1.3). Catalysed by propionyl-CoA carboxylase alpha subunit: IGS68_14710; propionyl-CoA carboxylase beta subunit: IGS68_14715.
Step 2: (S)-Methylmalonyl-CoA <=> (R)-Methylmalonyl-CoA. (R)-Methylmalonyl-CoA <=> (S)-Methylmalonyl-CoA (R02765, EC 5.1.99.1). Catalysed by methylmalonyl-CoA/ethylmalonyl-CoA epimerase: mce (IGS68_13335).
Step 3: (R)-Methylmalonyl-CoA <=> Succinyl-CoA (R00833, EC 5.4.99.2). Catalysed by methylmalonyl-CoA mutase: scpA (IGS68_14700); methylmalonyl-CoA mutase, N-terminal domain: IGS68_04100; methylmalonyl-CoA mutase, C-terminal domain: IGS68_04105.

Leucine degradation, leucine => acetoacetate + acetyl-CoA (module M00036, partly present)
Step 1: L-Leucine <=> 4-Methyl-2-oxopentanoate. L-Leucine + 2-Oxoglutarate <=> 4-Methyl-2-oxopentanoate + L-Glutamate (R01090, EC 2.6.1.42). Catalysed by branched-chain amino acid aminotransferase: IGS68_04375, IGS68_09745, IGS68_24745.
Step 2: 4-Methyl-2-oxopentanoate + Enzyme N6-(lipoyl)lysine => [Dihydrolipoyllysine-residue (2-methylpropanoyl)transferase] S-(3-methylbutanoyl)dihydrolipoyllysine. Reaction R07601 then R07602. No gene is listed for this step.
Step 3: [Dihydrolipoyllysine-residue (2-methylpropanoyl)transferase] S-(3-methylbutanoyl)dihydrolipoyllysine => 3-Methylbutanoyl-CoA + Enzyme N6-(dihydrolipoyl)lysine. Reaction R04097. No gene is listed for this step.
Step 4: Enzyme N6-(dihydrolipoyl)lysine => Enzyme N6-(lipoyl)lysine. Enzyme N6-(dihydrolipoyl)lysine + NAD+ <=> Enzyme N6-(lipoyl)lysine + NADH + H+ (R07618, EC 1.8.1.4). Catalysed by dihydrolipoyl dehydrogenase: lpdA (IGS68_12500), IGS68_23495.
Step 5: From the product of step 3: 3-Methylbutanoyl-CoA => 3-Methylcrotonyl-CoA. 3-Methylbutanoyl-CoA + FAD <=> 3-Methylcrotonyl-CoA + FADH2 (R04095, EC 1.3.8.4, 1.3.8.7). Catalysed by acyl-CoA dehydrogenase: IGS68_09430, IGS68_12060, IGS68_13535; isovaleryl-CoA dehydrogenase: IGS68_10185.
Step 6: 3-Methylcrotonyl-CoA => 3-Methylglutaconyl-CoA. ATP + 3-Methylcrotonyl-CoA + HCO3- <=> ADP + Orthophosphate + 3-Methylglutaconyl-CoA (R04138, EC 6.4.1.4). Catalysed by 3-methylcrotonyl-CoA carboxylase alpha subunit: IGS68_10200; 3-methylcrotonyl-CoA carboxylase beta subunit: IGS68_10190.
Step 7: 3-Methylglutaconyl-CoA <=> (S)-3-Hydroxy-3-methylglutaryl-CoA. (S)-3-Hydroxy-3-methylglutaryl-CoA <=> 3-Methylglutaconyl-CoA + H2O (R02085, EC 4.2.1.18). Catalysed by methylglutaconyl-CoA hydratase: IGS68_10195.
Step 8: (S)-3-Hydroxy-3-methylglutaryl-CoA => Acetoacetate. (S)-3-Hydroxy-3-methylglutaryl-CoA <=> Acetyl-CoA + Acetoacetate (R01360, EC 4.1.3.4). Catalysed by hydroxymethylglutaryl-CoA lyase: IGS68_00460, IGS68_29585, IGS68_29615.

Further reactions
* L-Leucine <=> 4-Methyl-2-oxopentanoate. L-Leucine + H2O + NAD+ <=> 4-Methyl-2-oxopentanoate + Ammonia + NADH + H+ (R01088, EC 1.4.1.9). Catalysed by leucine dehydrogenase: IGS68_08205.
* (S)-2-Methylbutanoyl-CoA => 2-Methylbut-2-enoyl-CoA. (S)-2-Methylbutanoyl-CoA + Acceptor <=> 2-Methylbut-2-enoyl-CoA + Reduced acceptor (R03172, EC 1.3.8.1, 1.3.8.7). Catalysed by butyryl-CoA dehydrogenase: IGS68_00440; acyl-CoA dehydrogenase: IGS68_09430, IGS68_12060, IGS68_13535.
* 2-Methylbut-2-enoyl-CoA => (2S,3S)-3-Hydroxy-2-methylbutanoyl-CoA. (2S,3S)-3-Hydroxy-2-methylbutanoyl-CoA <=> 2-Methylbut-2-enoyl-CoA + H2O (R04204, EC 4.2.1.17). Catalysed by enoyl-CoA hydratase: IGS68_27765.
* 2-Methylacetoacetyl-CoA => Propanoyl-CoA + Acetyl-CoA. Propanoyl-CoA + Acetyl-CoA <=> CoA + 2-Methylacetoacetyl-CoA (R00927, EC 2.3.1.16). Catalysed by acetyl-CoA acyltransferase: IGS68_03430.
* Acetyl-CoA <=> Acetoacetyl-CoA. 2 Acetyl-CoA <=> CoA + Acetoacetyl-CoA (R00238, EC 2.3.1.16, 2.3.1.9). Catalysed by acetyl-CoA C-acetyltransferase: IGS68_00430, IGS68_05010, IGS68_14335, IGS68_31850; acetyl-CoA acyltransferase: IGS68_03430.
* 2-Methylpropanoyl-CoA => 2-Methylprop-2-enoyl-CoA. 2-Methylpropanoyl-CoA + Acceptor <=> 2-Methylprop-2-enoyl-CoA + Reduced acceptor (R02661, EC 1.3.8.1, 1.3.8.7). Catalysed by butyryl-CoA dehydrogenase: IGS68_00440; acyl-CoA dehydrogenase: IGS68_09430, IGS68_12060, IGS68_13535.
* 2-Methylprop-2-enoyl-CoA => (S)-3-Hydroxyisobutyryl-CoA. 2-Methylprop-2-enoyl-CoA + H2O <=> (S)-3-Hydroxyisobutyryl-CoA (R04224, EC 4.2.1.17). Catalysed by enoyl-CoA hydratase: IGS68_27765.
* (S)-3-Hydroxyisobutyrate <=> (S)-Methylmalonate semialdehyde. (S)-3-Hydroxyisobutyrate + NAD+ <=> (S)-Methylmalonate semialdehyde + NADH + H+ (R05066, EC 1.1.1.31). Catalysed by 3-hydroxyisobutyrate dehydrogenase: mmsB (IGS68_23790).
* (S)-Methylmalonate semialdehyde => Methylmalonate. (S)-Methylmalonate semialdehyde + NAD+ + H2O <=> Methylmalonate + NADH + H+ (R03869, EC 1.2.1.3). Catalysed by aldehyde dehydrogenase (NAD+): IGS68_17490, IGS68_28245.
* Methylmalonate => (R)-Methylmalonyl-CoA. Methylmalonate + CoA + ATP <=> (R)-Methylmalonyl-CoA + AMP + Diphosphate (R03383, EC 6.2.1.-). Catalysed by malonyl-CoA/methylmalonyl-CoA synthetase: IGS68_01845, IGS68_12795.
* 3-Methylcrotonyl-CoA <=> 3-Hydroxyisovaleryl-CoA. 3-Hydroxyisovaleryl-CoA <=> 3-Methylcrotonyl-CoA + H2O (R04137, EC 4.2.1.17). Catalysed by enoyl-CoA hydratase: IGS68_27765.
* Acetoacetate <=> Acetoacetyl-CoA. Succinyl-CoA + Acetoacetate <=> Succinate + Acetoacetyl-CoA (R00410, EC 2.8.3.5). Catalysed by 3-oxoacid CoA-transferase subunit A: IGS68_24910; 3-oxoacid CoA-transferase subunit B: IGS68_24905.
* L-Valine <=> 3-Methyl-2-oxobutanoic acid. L-Valine + 2-Oxoglutarate <=> 3-Methyl-2-oxobutanoic acid + L-Glutamate (R01214, EC 2.6.1.42). Catalysed by branched-chain amino acid aminotransferase: IGS68_04375, IGS68_09745, IGS68_24745.
* L-Valine <=> 3-Methyl-2-oxobutanoic acid. L-Valine + H2O + NAD+ <=> 3-Methyl-2-oxobutanoic acid + Ammonia + NADH + H+ (R01434, EC 1.4.1.9). Catalysed by leucine dehydrogenase: IGS68_08205.
* 2-Methyl-3-oxopropanoate => Propanoyl-CoA. 2-Methyl-3-oxopropanoate + CoA + NAD+ <=> Propanoyl-CoA + CO2 + NADH + H+ (R00922, EC 1.2.1.27). Catalysed by malonate-semialdehyde dehydrogenase (acetylating) / methylmalonate-semialdehyde dehydrogenase: IGS68_22355.
* L-Isoleucine <=> (S)-3-Methyl-2-oxopentanoic acid. L-Isoleucine + 2-Oxoglutarate <=> (S)-3-Methyl-2-oxopentanoic acid + L-Glutamate (R02199, EC 2.6.1.42). Catalysed by branched-chain amino acid aminotransferase: IGS68_04375, IGS68_09745, IGS68_24745.
* L-3-Aminoisobutanoate <=> (S)-Methylmalonate semialdehyde. L-Alanine + (S)-Methylmalonate semialdehyde <=> Pyruvate + L-3-Aminoisobutanoate (R04187, EC 2.6.1.18). Catalysed by beta-alanine--pyruvate transaminase: IGS68_06605.

Modules complete in this genome
* Propanoyl-CoA metabolism, propanoyl-CoA => succinyl-CoA (M00741)
